Carbohydrate-active enzymes of one genome, by CAZy family (locus or protein name [GenBank protein]).
Glycoside Hydrolases (GH) in 41 proteins; GlycosylTransferases (GT) in 24 proteins; Polysaccharide Lyases (PL) in 1 proteins; Carbohydrate Esterases (CE) in 2 proteins; Carbohydrate-Binding Modules (CBM) in 8 proteins

GH1
  C7W88_03600 [AXU18321.1]
  C7W88_15630 [AXU20155.1]
GH2
  C7W88_19570 [AXU21153.1]
GH2+CBM57
  C7W88_19525 [AXU21146.1]
GH3
  C7W88_11465 [AXU19513.1]
  C7W88_00395 [AXU17866.1]
  C7W88_09570 [AXU20615.1]
  C7W88_20620 [AXU21304.1]
  C7W88_11420 [AXU20651.1]
GH10
  C7W88_19945 [AXU21203.1]
GH13
  C7W88_09420 [AXU19204.1]
  C7W88_12330 [AXU20681.1]
GH15
  C7W88_18515 [AXU20985.1]
GH16
  C7W88_00410 [AXU17868.1]
GH19
  C7W88_12785 [AXU20691.1]
GH23
  C7W88_02475 [AXU20449.1]
  C7W88_22120 (fragment) [AXU21523.1]
  C7W88_11700 [AXU19542.1]
  C7W88_16830 [AXU20345.1]
  C7W88_04470 [AXU18455.1]
GH25
  C7W88_05400 [AXU18603.1]
GH27+CBM51
  C7W88_19825 [AXU21185.1]
GH32
  C7W88_12295 [AXU19631.1]
GH36
  C7W88_12265 [AXU19625.1]
GH43
  C7W88_19900 [AXU21618.1]
GH43+CBM91
  C7W88_14590 [AXU19988.1]
GH43+CBMnc
  C7W88_19880 [AXU21194.1]
GH67
  C7W88_19780 [AXU21616.1]
GH68
  C7W88_21645 [AXU21453.1]
  C7W88_12270 [AXU19626.1]
GH95
  C7W88_19865 [AXU21191.1]
GH97
  C7W88_10735 [AXU19400.1]
GH102
  C7W88_07295 [AXU18872.1]
GH103
  C7W88_13305 [AXU19785.1]
GH106
  C7W88_11455 [AXU20654.1]
GH146
  C7W88_02715 [AXU18197.1]
GH148
  C7W88_17565 (fragment) [AXU20834.1]
GH171
  C7W88_13840 [AXU19867.1]
GT1
  C7W88_17480 (fragment) [AXU20828.1]
  C7W88_17475 (fragment) [AXU20827.1]
GT2
  C7W88_03260 [AXU18271.1]
  C7W88_08040 [AXU18990.1]
  C7W88_12150 [AXU19607.1]
  C7W88_03920 [AXU18368.1]
  C7W88_07115 [AXU20564.1]
GT4
  C7W88_17550 [AXU20833.1]
  C7W88_15575 [AXU20146.1]
  C7W88_03395 [AXU18288.1]
  C7W88_17505 [AXU20830.1]
  C7W88_11490 [AXU19516.1]
  C7W88_03905 [AXU18366.1]
  C7W88_13685 [AXU20707.1]
  C7W88_14625 [AXU19992.1]
GT20
  C7W88_18510 [AXU20984.1]
GT22
  C7W88_14390 [AXU19950.1]
GT28
  C7W88_09795 (MurG) [AXU19259.1]
GT35
  C7W88_11020 [AXU19445.1]
GT51
  C7W88_06260 [AXU18733.1]
  C7W88_14565 [AXU19984.1]
  C7W88_07950 [AXU18979.1]
GT119
  C7W88_14025 [AXU19892.1]
GT121
  C7W88_03910 [AXU20483.1]
PL1
  C7W88_18380 [AXU21575.1]
CE8
  C7W88_18410 [AXU20969.1]
CE20
  C7W88_19800 [AXU21182.1]
CBM48+GH13
  C7W88_11015 [AXU19444.1]
  C7W88_10995 (GlgX) [AXU19441.1]
CBM50
  C7W88_08470 [AXU19054.1]
CBM67+CBM67+GH78
  C7W88_20610 (fragment) [AXU21302.1]

The entry described above is Novosphingobium sp. THN1.